UDP-N-acetyl-alpha-D-glucosamine biosynthesis in Inhella crocodyli

Class: Nucleotide-sugar biosynthesis. Proteins placed by automatic annotation (unreviewed entries).

Sub-pathway: UDP-N-acetyl-alpha-D-glucosamine from N-acetyl-alpha-D-glucosamine 1-phosphate
Step 1 of 1: UDP-N-acetylglucosamine diphosphorylase (EC 2.7.7.23); glucosamine-1-phosphate N-acetyltransferase (EC 2.3.1.157). Genes: glmU (EOD73_09705, A0A3S2XTB4)
  N-acetyl-alpha-D-glucosamine 1-phosphate + UTP + H(+) = UDP-N-acetyl-alpha-D-glucosamine + diphosphate [RHEA:13509]
  alpha-D-glucosamine 1-phosphate + acetyl-CoA = N-acetyl-alpha-D-glucosamine 1-phosphate + CoA + H(+) [RHEA:13725]
